One subsystem of EMBL GEMs Herbidospora mongoliensis NBRC 105882, a genome-scale metabolic model of Herbidospora mongoliensis NBRC 105882: 51 reactions and 30 genes.
The model file names no subsystems; reactions are grouped by the subsystem or pathway that their identifiers have in BiGG, VMH, KEGG or MetaCyc, so a group may be only a fragment of its pathway.

reaction | equation | compartment | EC | gene rule | PMID
Acyl-CoA dehydrogenase (butanoyl-CoA) | Butanoyl-CoA + FAD ⇌ Crotonoyl-CoA + FADH2 | cytosol | 1.3.99.3 | WP_066362764.1 or WP_066363274.1 or WP_066363972.1 or WP_066364462.1 or WP_066374874.1 or WP_083958321.1 | -
3-hydroxyacyl-CoA dehydratase (3-hydroxybutanoyl-CoA) | (S)-3-Hydroxybutanoyl-CoA ⇌ Crotonoyl-CoA + H2O | cytosol | 4.2.1.55 | WP_066364318.1 or WP_066368167.1 or WP_066368840.1 or WP_066372892.1 | -
Acyl-CoA dehydrogenase (hexanoyl-CoA) | FAD + Hexanoyl-CoA (n-C6:0CoA) ⇌ FADH2 + Trans-Hex-2-enoyl-CoA | cytosol | 1.3.99.3 | WP_066362764.1 or WP_066363274.1 or WP_066363972.1 or WP_066364462.1 or WP_066374874.1 or WP_083958321.1 | -
3-hydroxyacyl-CoA dehydratase (3-hydroxyhexanoyl-CoA) | (S)-3-Hydroxyhexanoyl-CoA ⇌ H2O + Trans-Hex-2-enoyl-CoA | cytosol | 4.2.1.74 | WP_066364318.1 or WP_066368167.1 or WP_066368840.1 or WP_066372892.1 | -
Acyl-CoA dehydrogenase (octanoyl-CoA) | FAD + Octanoyl-CoA (n-C8:0CoA) ⇌ FADH2 + Trans-Oct-2-enoyl-CoA | cytosol | 1.3.99.3 | WP_066362764.1 or WP_066363274.1 or WP_066363972.1 or WP_066364462.1 or WP_066374874.1 or WP_083958321.1 | -
3-hydroxyacyl-CoA dehydratase (3-hydroxyoctanoyl-CoA) | (S)-3-Hydroxyoctanoyl-CoA ⇌ H2O + Trans-Oct-2-enoyl-CoA | cytosol | 4.2.1.74 | WP_066364318.1 or WP_066368167.1 or WP_066368840.1 or WP_066372892.1 | -
Acyl-CoA dehydrogenase (dodecanoyl-CoA) | Dodecanoyl-CoA (n-C12:0CoA) + FAD → Trans-Dodec-2-enoyl-CoA + FADH2 | cytosol | 1.3.99.3 | WP_066362764.1 or WP_066363274.1 or WP_066363972.1 or WP_066364462.1 or WP_066374874.1 or WP_083958321.1 | -
3-hydroxyacyl-CoA dehydratase (3-hydroxydodecanoyl-CoA) | (S)-3-Hydroxydodecanoyl-CoA ⇌ Trans-Dodec-2-enoyl-CoA + H2O | cytosol | 4.2.1.74 | WP_066364318.1 or WP_066368167.1 or WP_066368840.1 | -
Acyl-CoA dehydrogenase (tetradecanoyl-CoA) | FAD + Tetradecanoyl-CoA (n-C14:0CoA) ⇌ FADH2 + Trans-Tetradec-2-enoyl-CoA | cytosol | 1.3.99.3 | WP_066362764.1 or WP_066363274.1 or WP_066363972.1 or WP_066364462.1 or WP_066374874.1 or WP_083958321.1 | -
3-cis-2-trans-enoyl-CoA isomerase | Tetradecenoyl-CoA (n-C14:1CoA) ⇌ Trans-Tetradec-2-enoyl-CoA | cytosol | 5.3.3.8 | WP_066368167.1 or WP_066368840.1 | -
3-hydroxyacyl-CoA dehydratase (3-hydroxytetradecanoyl-CoA) | (S)-3-Hydroxytetradecanoyl-CoA ⇌ H2O + Trans-Tetradec-2-enoyl-CoA | cytosol | 4.2.1.74 | WP_066364318.1 or WP_066368167.1 or WP_066368840.1 or WP_066372892.1 | -
Acyl-CoA dehydrogenase (octadecanoyl-CoA) | FAD + Stearoyl-CoA (n-C18:0CoA) ⇌ FADH2 + Trans-Octadec-2-enoyl-CoA | cytosol | - | WP_066362764.1 or WP_066363274.1 or WP_066363972.1 or WP_066364462.1 or WP_066374874.1 or WP_083958321.1 | -
3-cis-2-trans-enoyl-CoA isomerase | Octadecenoyl-CoA (n-C18:1CoA) ⇌ Trans-Octadec-2-enoyl-CoA | cytosol | 5.3.3.8 | WP_066368167.1 or WP_066368840.1 | -
3-hydroxyacyl-CoA dehydratase (3-hydroxyoctadecanoyl-CoA) | (S)-3-Hydroxyoctadecanoyl-CoA ⇌ H2O + Trans-Octadec-2-enoyl-CoA | cytosol | 4.2.1.134 | WP_066364318.1 or WP_066368167.1 or WP_066368840.1 | -
3-cis-2-trans-enoyl-CoA isomerase | Hexadecenoyl-CoA (n-C16:1CoA) ⇌ Trans-Hexadec-2-enoyl-CoA | cytosol | 5.3.3.8 | WP_066368167.1 or WP_066368840.1 | -
Acyl-CoA dehydrogenase (hexadecanoyl-CoA) | FAD + Palmitoyl-CoA (n-C16:0CoA) ⇌ FADH2 + Trans-Hexadec-2-enoyl-CoA | cytosol | 1.3.99.3 | WP_066362764.1 or WP_066363274.1 or WP_066363972.1 or WP_066364462.1 or WP_066374874.1 or WP_083958321.1 | -
3-hydroxyacyl-CoA dehydratase (3-hydroxyhexadecanoyl-CoA) | (S)-3-Hydroxyhexadecanoyl-CoA ⇌ H2O + Trans-Hexadec-2-enoyl-CoA | cytosol | 4.2.1.74 | WP_066364318.1 or WP_066368167.1 or WP_066368840.1 or WP_066372892.1 | -
Acetyl-CoA C-acetyltransferase | 2 Acetyl-CoA ⇌ Acetoacetyl-CoA + CoA | cytosol | 2.3.1.9 | WP_066361306.1 or WP_066361307.1 or WP_066364317.1 or WP_066371675.1 or WP_066373323.1 | -
3-hydroxyacyl-CoA dehydrogenase (acetoacetyl-CoA) | Acetoacetyl-CoA + H+ + NADH ⇌ (S)-3-Hydroxybutanoyl-CoA + NAD+ | cytosol | 1.1.1.35 | WP_066364318.1 or WP_066370163.1 | -
3-hydroxyacyl-CoA dehydrogenase (acetoacetyl-CoA) | (S)-3-Hydroxybutanoyl-CoA + NAD+ → Acetoacetyl-CoA + H+ + NADH | cytosol | 1.1.1.35 | WP_066364318.1 or WP_066368838.1 | -
3-ketoacyl-CoA thiolase | Acetoacetyl-CoA + CoA → 2 Acetyl-CoA | cytosol | 2.3.1.9 | WP_066364317.1 or WP_066371675.1 | -
Acetyl-CoA C-acyltransferase (butanoyl-CoA) (r) | Acetyl-CoA + Butanoyl-CoA ⇌ 3-Oxohexanoyl-CoA + CoA | cytosol | 2.3.1.9 | WP_066361307.1 or WP_066364317.1 or WP_066371675.1 | -
3-hydroxyacyl-CoA dehydrogenase (3-oxohexanoyl-CoA) | 3-Oxohexanoyl-CoA + H+ + NADH ⇌ (S)-3-Hydroxyhexanoyl-CoA + NAD+ | cytosol | 1.1.1.35 | WP_066364318.1 or WP_066370163.1 | -
3-hydroxyacyl-CoA dehydrogenase (3-oxohexanoyl-CoA) | (S)-3-Hydroxyhexanoyl-CoA + NAD+ → 3-Oxohexanoyl-CoA + H+ + NADH | cytosol | 1.1.1.35 | WP_066364318.1 or WP_066368838.1 | -
Acetyl-CoA C-acyltransferase (hexanoyl-CoA) (r) | Acetyl-CoA + Hexanoyl-CoA (n-C6:0CoA) ⇌ 3-Oxooctanoyl-CoA + CoA | cytosol | 2.3.1.9 | WP_066361307.1 or WP_066364317.1 or WP_066371675.1 | -
3-hydroxyacyl-CoA dehydrogenase (3-oxooctanoyl-CoA) | 3-Oxooctanoyl-CoA + H+ + NADH ⇌ (S)-3-Hydroxyoctanoyl-CoA + NAD+ | cytosol | 1.1.1.35 | WP_066364318.1 or WP_066370163.1 | -
3-hydroxyacyl-CoA dehydrogenase (3-oxooctanoyl-CoA) | (S)-3-Hydroxyoctanoyl-CoA + NAD+ → 3-Oxooctanoyl-CoA + H+ + NADH | cytosol | 1.1.1.35 | WP_066364318.1 or WP_066368838.1 | -
Acetyl-CoA C-acyltransferase (octanoyl-CoA) (r) | Acetyl-CoA + Octanoyl-CoA (n-C8:0CoA) ⇌ 3-Oxodecanoyl-CoA + CoA | cytosol | 2.3.1.9 | WP_066361307.1 or WP_066364317.1 or WP_066371675.1 | -
3-hydroxyacyl-CoA dehydrogenase (3-oxodecanoyl-CoA) | 3-Oxodecanoyl-CoA + H+ + NADH ⇌ (S)-3-Hydroxydecanoyl-CoA + NAD+ | cytosol | 1.1.1.35 | WP_066364318.1 or WP_066370163.1 | -
3-hydroxyacyl-CoA dehydratase (3-hydroxydecanoyl-CoA) | (S)-3-Hydroxydecanoyl-CoA ⇌ Trans-Dec-2-enoyl-CoA + H2O | cytosol | 4.2.1.74 | WP_066364318.1 or WP_066368167.1 or WP_066368840.1 or WP_066372892.1 | -
Acyl-CoA dehydrogenase (decanoyl-CoA) | Decanoyl-CoA (n-C10:0CoA) + FAD ⇌ Trans-Dec-2-enoyl-CoA + FADH2 | cytosol | 1.3.99.3 | WP_066362764.1 or WP_066363274.1 or WP_066363972.1 or WP_066364462.1 or WP_066374874.1 or WP_083958321.1 | -
3-hydroxyacyl-CoA dehydrogenase (3-oxodecanoyl-CoA) | (S)-3-Hydroxydecanoyl-CoA + NAD+ → 3-Oxodecanoyl-CoA + H+ + NADH | cytosol | 1.1.1.35 | WP_066364318.1 or WP_066368838.1 | -
Acetyl-CoA C-acyltransferase (dodecanoyl-CoA) (r) | Acetyl-CoA + Dodecanoyl-CoA (n-C12:0CoA) ⇌ 3-Oxotetradecanoyl-CoA + CoA | cytosol | 2.3.1.9 | WP_066361307.1 or WP_066364317.1 or WP_066371675.1 | -
3-hydroxyacyl-CoA dehydrogenase (3-oxotetradecanoyl-CoA) | 3-Oxotetradecanoyl-CoA + H+ + NADH ⇌ (S)-3-Hydroxytetradecanoyl-CoA + NAD+ | cytosol | 1.1.1.35 | WP_066364318.1 or WP_066370163.1 | -
3-hydroxyacyl-CoA dehydrogenase (3-oxotetradecanoyl-CoA) | (S)-3-Hydroxytetradecanoyl-CoA + NAD+ → 3-Oxotetradecanoyl-CoA + H+ + NADH | cytosol | 1.1.1.35 | WP_066364318.1 or WP_066368838.1 | -
Acetyl-CoA C-acyltransferase (tetradecanoyl-CoA) (r) | Acetyl-CoA + Tetradecanoyl-CoA (n-C14:0CoA) ⇌ 3-Oxohexadecanoyl-CoA + CoA | cytosol | 2.3.1.9 | WP_066361307.1 or WP_066364317.1 or WP_066371675.1 | -
3-hydroxyacyl-CoA dehydrogenase (3-oxohexadecanoyl-CoA) | 3-Oxohexadecanoyl-CoA + H+ + NADH ⇌ (S)-3-Hydroxyhexadecanoyl-CoA + NAD+ | cytosol | 1.1.1.35 | WP_066364318.1 or WP_066370163.1 | -
3-hydroxyacyl-CoA dehydrogenase (3-oxohexadecanoyl-CoA) | (S)-3-Hydroxyhexadecanoyl-CoA + NAD+ → 3-Oxohexadecanoyl-CoA + H+ + NADH | cytosol | 1.1.1.35 | WP_066364318.1 or WP_066368838.1 | -
Acetyl-CoA acyltransferase (hexadecanoyl-CoA), (r) | 3-Oxooctadecanoyl-CoA + CoA ⇌ Acetyl-CoA + Palmitoyl-CoA (n-C16:0CoA) | cytosol | - | WP_066361307.1 or WP_066364317.1 or WP_066371675.1 | -
Acetyl-CoA carboxylase | Acetyl-CoA + ATP + Bicarbonate → ADP + H+ + Malonyl-CoA + Phosphate | cytosol | 6.4.1.2 | WP_066364210.1 and WP_066369352.1 | -
Malonyl-CoA-ACP transacylase | Acyl carrier protein + Malonyl-CoA ⇌ CoA + Malonyl-[acyl-carrier protein] | cytosol | 2.3.1.86 | WP_066364650.1 or WP_066370209.1 or WP_066372351.1 | -
Beta-ketoacyl-ACP synthase | Acetyl-ACP + H+ + Malonyl-[acyl-carrier protein] → Acyl carrier protein + Acetoacetyl-ACP + CO2 | cytosol | 2.3.1.86 | WP_066363833.1 or WP_066364656.1 or WP_066366419.1 or WP_066370213.1 or (WP_066363833.1 and WP_066364656.1) | -
Acetyl-CoA ACP transacylase | Acyl carrier protein + Acetyl-CoA ⇌ Acetyl-ACP + CoA | cytosol | 2.3.1.86 | WP_066363833.1 or WP_066364656.1 or WP_066366419.1 or WP_066370213.1 | -
Beta-ketoacyl-ACP synthase (2) | Acetyl-CoA + H+ + Malonyl-[acyl-carrier protein] → Acetoacetyl-ACP + CO2 + CoA | cytosol | 2.3.1.180 | WP_066364656.1 or WP_066366419.1 or WP_066370213.1 or (WP_066363833.1 and WP_066364656.1) | -
3-hydroxy-myristoyl-ACP synthesis | Dodecanoyl-ACP (n-C12:0ACP) + 2 H+ + Malonyl-[acyl-carrier protein] + NADPH → (R)-3-Hydroxytetradecanoyl-[acyl-carrier protein] + Acyl carrier protein + CO2 + NADP+ | cytosol | - | (WP_066364656.1 and WP_066366219.1) or (WP_066363833.1 and WP_066364656.1 and WP_066365132.1) or (WP_066363833.1 and WP_066364656.1 and WP_066370472.1) or (WP_066363833.1 and WP_066364656.1 and WP_066373430.1) | -
Malonyl-ACP decarboxylase | H+ + Malonyl-[acyl-carrier protein] → Acetyl-ACP + CO2 | cytosol | 4.1.1.87 | WP_066364656.1 or WP_066366419.1 or WP_066370213.1 | -
Acetyl-CoA C-acyltransferase (decanoyl-CoA) (r) | 3-Oxododecanoyl-CoA + CoA → Acetyl-CoA + Decanoyl-CoA (n-C10:0CoA) | cytosol | 2.3.1.9 | WP_066361307.1 or WP_066364317.1 or WP_066371675.1 | -
3-hydroxyacyl-CoA dehydrogenase (3-oxododecanoyl-CoA) | 3-Oxododecanoyl-CoA + H+ + NADH ⇌ (S)-3-Hydroxydodecanoyl-CoA + NAD+ | cytosol | 1.1.1.35 | WP_066364318.1 or WP_066370163.1 | -
3-hydroxyacyl-CoA dehydrogenase (3-oxododecanoyl-CoA) | (S)-3-Hydroxydodecanoyl-CoA + NAD+ → 3-Oxododecanoyl-CoA + H+ + NADH | cytosol | 1.1.1.35 | WP_066364318.1 or WP_066368838.1 | -
3-hydroxyacyl-CoA dehydrogenase (3-oxooctadecanoyl-CoA), peroxisomal | 3-Oxooctadecanoyl-CoA + H+ + NADH ⇌ (S)-3-Hydroxyoctadecanoyl-CoA + NAD+ | cytosol | 1.1.1.35 | WP_066364318.1 or WP_066370163.1 | -
3-hydroxyacyl-CoA dehydrogenase (3-oxooctadecanoyl-CoA) | (S)-3-Hydroxyoctadecanoyl-CoA + NAD+ → 3-Oxooctadecanoyl-CoA + H+ + NADH | cytosol | 1.1.1.35 | WP_066364318.1 | -

Genes: WP_066361306.1, WP_066361307.1, WP_066364317.1, WP_066371675.1, WP_066373323.1, WP_066364210.1, WP_066369352.1, WP_066362764.1, WP_066363274.1, WP_066363972.1, WP_066364462.1, WP_066374874.1, WP_083958321.1, WP_066363833.1, WP_066364656.1, WP_066366419.1, WP_066370213.1, WP_066368167.1, WP_066368840.1, WP_066364318.1, WP_066372892.1, WP_066370163.1, WP_066368838.1, WP_066366219.1, WP_066365132.1, WP_066370472.1, WP_066373430.1, WP_066364650.1, WP_066370209.1, WP_066372351.1

Subsystem: Membrane Lipid Metabolism